Organism: Avicennia marina
Source: MapMan bin assignment (PLAZA 5.0)

Genes assigned to this bin (1):
- MSTRG.19210

MapMan bin: RNA processing > messenger ribonucleoparticle (mRNP) export > mRNP remodeling > ATP-dependent helicase (DBP5/LOS4)
Identifier: 16.10.3.1
Parent bin: RNA processing > messenger ribonucleoparticle (mRNP) export > mRNP remodeling
